Organism: Marinobacter lipolyticus SM19. Proteins placed by automatic annotation (unreviewed entries).

Member. Genes: MARLIPOL_08259 (R8B2B4)
  apo-[aryl-carrier protein] + CoA = holo-[aryl-carrier protein] + adenosine 3',5'-bisphosphate + H(+) [RHEA:48404]
  apo-[peptidyl-carrier protein] + CoA = holo-[peptidyl-carrier protein] + adenosine 3',5'-bisphosphate + H(+) [RHEA:46228]

Pathway: enterobactin biosynthesis (siderophore biosynthesis) in Marinobacter lipolyticus SM19.
